L-proline biosynthesis in Bartonella rochalimae ATCC BAA-1498

Class: Amino-acid biosynthesis. Proteins placed by automatic annotation (unreviewed entries).

Sub-pathway: L-glutamate 5-semialdehyde from L-glutamate
Step 1 of 2: glutamate 5-kinase (EC 2.7.2.11). Genes: proB (O99_00617, A0A067W8G1)
  L-glutamate + ATP = L-glutamyl 5-phosphate + ADP [RHEA:14877]
Step 2 of 2: glutamate-5-semialdehyde dehydrogenase (EC 1.2.1.41). Genes: proA (O99_00616, A0A067W901)
  L-glutamate 5-semialdehyde + phosphate + NADP(+) = L-glutamyl 5-phosphate + NADPH + H(+) [RHEA:19541]
